# Protein homeostasis > ubiquitin-proteasome system > ubiquitin-fold protein deconjugation > RUB deconjugation > deneddylase activities > hydrolase (UCH1/2)

Organism: Setaria italica
Source: MapMan bin assignment (PLAZA 5.0)

Genes assigned to this bin (3):
- Seita.1G371300
- Seita.5G110200
- Seita.6G252100

Identifier: 19.2.3.3.2.1
Parent bin: Protein homeostasis > ubiquitin-proteasome system > ubiquitin-fold protein deconjugation > RUB deconjugation > deneddylase activities
